One subsystem of EMBL GEMs Brachyspira alvinipulli ATCC 51933, a genome-scale metabolic model of Brachyspira alvinipulli ATCC 51933: 4 reactions and 4 genes.
The model file names no subsystems; reactions are grouped by the subsystem or pathway that their identifiers have in BiGG, VMH, KEGG or MetaCyc, so a group may be only a fragment of its pathway.

1. Malate dehydrogenase, EC 1.1.1.37
   L-Malate + Nicotinamide adenine dinucleotide ⇌ H+ + Nicotinamide adenine dinucleotide - reduced + Oxaloacetate  (cytosol)
   Genes: WP_028330151.1

2. Citrate synthase, EC 2.3.3.3
   Acetyl-CoA + H2O + Oxaloacetate → Citrate + Coenzyme A + H+  (cytosol)
   Genes: WP_028328475.1

3. Aconitase, EC 4.2.1.3
   Citrate ⇌ Isocitrate  (cytosol)
   Genes: WP_028328473.1

4. Isocitrate dehydrogenase (NADP), EC 1.1.1.42
   Isocitrate + Nicotinamide adenine dinucleotide phosphate ⇌ 2-Oxoglutarate + CO2 + Nicotinamide adenine dinucleotide phosphate - reduced  (cytosol)
   Genes: WP_028328474.1

Subsystem: Citric Acid Cycle